L-leucine degradation in Brenthis ino

Class: Amino-acid degradation. Proteins placed by automatic annotation (unreviewed entries).

Sub-pathway: (S)-3-hydroxy-3-methylglutaryl-CoA from 3-isovaleryl-CoA
Step 1 of 3: isovaleryl-CoA dehydrogenase (EC 1.3.8.4); short-chain acyl-CoA dehydrogenase (EC 1.3.8.1). Genes: BINO364_LOCUS14098 (A0A8J9YE06)
  3-methylbutanoyl-CoA + oxidized [electron-transfer flavoprotein] + H(+) = 3-methylbut-2-enoyl-CoA + reduced [electron-transfer flavoprotein] [RHEA:12276]
  pentanoyl-CoA + oxidized [electron-transfer flavoprotein] + H(+) = (2E)-pentenoyl-CoA + reduced [electron-transfer flavoprotein] [RHEA:43456]
  hexanoyl-CoA + oxidized [electron-transfer flavoprotein] + H(+) = (2E)-hexenoyl-CoA + reduced [electron-transfer flavoprotein] [RHEA:43464]
  butanoyl-CoA + oxidized [electron-transfer flavoprotein] + H(+) = (2E)-butenoyl-CoA + reduced [electron-transfer flavoprotein] [RHEA:24004]

Not placed at a step:
Other members. Genes: BINO364_LOCUS324 (A0A8J9Y4K8)
